Folate biosynthesis - Sinorhizobium alkalisoli
KEGG pathway eak00790
Organism: Sinorhizobium alkalisoli (Prokaryotes > Bacteria > Alphaproteobacteria > Sinorhizobium)
Genes are placed on KEGG's reference pathway by orthology. The organism may not use every step.
Class: Metabolism > Metabolism of cofactors and vitamins

## PreQ1 biosynthesis, GTP => 7-Aminomethyl-7-deazaguanine (module M00988, complete in this genome)
1) GTP => Formamidopyrimidine nucleoside triphosphate. GTP + H2O <=> Formamidopyrimidine nucleoside triphosphate (R00428, EC 3.5.4.16). Catalysed by GTP cyclohydrolase IA: EKH55_1193.
2) Formamidopyrimidine nucleoside triphosphate => 2,5-Diaminopyrimidine nucleoside triphosphate. Formamidopyrimidine nucleoside triphosphate + H2O <=> 2,5-Diaminopyrimidine nucleoside triphosphate + Formate (R05046, EC 3.5.4.16). Catalysed by GTP cyclohydrolase IA: EKH55_1193.
3) 2,5-Diaminopyrimidine nucleoside triphosphate <=> 2,5-Diamino-6-(5'-triphosphoryl-3',4'-trihydroxy-2'-oxopentyl)-amino-4-oxopyrimidine (R05048, EC 3.5.4.16). Catalysed by GTP cyclohydrolase IA: EKH55_1193.
4) 2,5-Diamino-6-(5'-triphosphoryl-3',4'-trihydroxy-2'-oxopentyl)-amino-4-oxopyrimidine => 7,8-Dihydroneopterin 3'-triphosphate. 7,8-Dihydroneopterin 3'-triphosphate + H2O <=> 2,5-Diamino-6-(5'-triphosphoryl-3',4'-trihydroxy-2'-oxopentyl)-amino-4-oxopyrimidine (R04639, EC 3.5.4.16). Catalysed by GTP cyclohydrolase IA: EKH55_1193.
5) 7,8-Dihydroneopterin 3'-triphosphate => 6-Carboxy-5,6,7,8-tetrahydropterin. 7,8-Dihydroneopterin 3'-triphosphate + H2O <=> 6-Carboxy-5,6,7,8-tetrahydropterin + Acetaldehyde + Triphosphate (R09959, EC 4.1.2.50). Catalysed by 6-pyruvoyltetrahydropterin/6-carboxytetrahydropterin synthase: EKH55_4941, EKH55_5754.
6) 6-Carboxy-5,6,7,8-tetrahydropterin => 7-Carboxy-7-carbaguanine. 6-Carboxy-5,6,7,8-tetrahydropterin <=> 7-Carboxy-7-carbaguanine + Ammonia (R10002, EC 4.3.99.3). Catalysed by 7-carboxy-7-deazaguanine synthase: EKH55_4942.
7) 7-Carboxy-7-carbaguanine => 7-Cyano-7-carbaguanine. 2 ATP + Ammonia + 7-Carboxy-7-carbaguanine <=> 2 AMP + 2 Diphosphate + 7-Cyano-7-carbaguanine (R09978, EC 6.3.4.20). Catalysed by 7-cyano-7-deazaguanine synthase: EKH55_4940.
8) 7-Cyano-7-carbaguanine => 7-Aminomethyl-7-carbaguanine. 7-Aminomethyl-7-carbaguanine + 2 NADP+ <=> 7-Cyano-7-carbaguanine + 2 NADPH + 2 H+ (R07605, EC 1.7.1.13). Catalysed by 7-cyano-7-deazaguanine reductase: EKH55_2382.

## Molybdenum cofactor biosynthesis, GTP => molybdenum cofactor (module M00880, complete in this genome)
1) GTP => (8S)-3',8-Cyclo-7,8-dihydroguanosine 5'-triphosphate. GTP + S-Adenosyl-L-methionine + Reduced acceptor <=> (8S)-3',8-Cyclo-7,8-dihydroguanosine 5'-triphosphate + 5'-Deoxyadenosine + L-Methionine + Acceptor (R09394, EC 4.1.99.22). Catalysed by GTP 3',8-cyclase: EKH55_1712.
2) (8S)-3',8-Cyclo-7,8-dihydroguanosine 5'-triphosphate => Precursor Z. (8S)-3',8-Cyclo-7,8-dihydroguanosine 5'-triphosphate + H2O <=> Precursor Z + Diphosphate (R11372, EC 4.6.1.17). Catalysed by cyclic pyranopterin monophosphate synthase: EKH55_1372.
3) Precursor Z => Molybdopterin. Precursor Z + 2 Thiocarboxy-[sulfur-carrier protein] <=> Molybdopterin + 2 Sulfur-carrier protein (R09395, EC 2.8.1.12). Catalysed by molybdopterin synthase catalytic subunit: EKH55_0802.
4) Molybdopterin => Adenylated molybdopterin. ATP + Molybdopterin <=> Diphosphate + Adenylated molybdopterin (R09726, EC 2.7.7.75). Catalysed by molybdopterin adenylyltransferase: EKH55_0450.
5) Adenylated molybdopterin => Molybdoenzyme molybdenum cofactor. Adenylated molybdopterin + Molybdate <=> Molybdoenzyme molybdenum cofactor + AMP + H2O (R09735, EC 2.10.1.1). Catalysed by molybdopterin molybdotransferase: EKH55_1371.

## Tetrahydrofolate biosynthesis, GTP => THF (module M00126, partly present)
1) GTP => Formamidopyrimidine nucleoside triphosphate. Reaction R00428 (EKH55_1193), as in step 1 of module M00988.
2) Formamidopyrimidine nucleoside triphosphate => 2,5-Diaminopyrimidine nucleoside triphosphate. Reaction R05046 (EKH55_1193), as in step 2 of module M00988.
3) 2,5-Diaminopyrimidine nucleoside triphosphate => 2,5-Diamino-6-(5'-triphosphoryl-3',4'-trihydroxy-2'-oxopentyl)-amino-4-oxopyrimidine. Reaction R05048 (EKH55_1193), as in step 3 of module M00988.
4) 2,5-Diamino-6-(5'-triphosphoryl-3',4'-trihydroxy-2'-oxopentyl)-amino-4-oxopyrimidine => 7,8-Dihydroneopterin 3'-triphosphate. Reaction R04639 (EKH55_1193), as in step 4 of module M00988.
5) 7,8-Dihydroneopterin 3'-triphosphate => Dihydroneopterin phosphate. Reaction R04638. No gene is listed for this step.
6) Dihydroneopterin phosphate => 7,8-Dihydroneopterin. Reaction R04621. No gene is listed for this step.
7) 7,8-Dihydroneopterin => 6-(Hydroxymethyl)-7,8-dihydropterin. 7,8-Dihydroneopterin <=> Glycolaldehyde + 6-(Hydroxymethyl)-7,8-dihydropterin (R03504, EC 4.1.2.25). Catalysed by 7,8-dihydroneopterin aldolase/epimerase/oxygenase: EKH55_1649.
8) 6-(Hydroxymethyl)-7,8-dihydropterin => 6-Hydroxymethyl-7,8-dihydropterin diphosphate. ATP + 6-(Hydroxymethyl)-7,8-dihydropterin <=> AMP + 6-Hydroxymethyl-7,8-dihydropterin diphosphate (R03503, EC 2.7.6.3). Catalysed by 2-amino-4-hydroxy-6-hydroxymethyldihydropteridine diphosphokinase: EKH55_1648.
9) From the product of step 7: 6-(Hydroxymethyl)-7,8-dihydropterin => Dihydropteroate. 6-(Hydroxymethyl)-7,8-dihydropterin + 4-Aminobenzoate <=> Dihydropteroate + H2O (R03066, EC 2.5.1.15). Catalysed by dihydropteroate synthase: EKH55_1650.
10) From the product of step 8: 6-Hydroxymethyl-7,8-dihydropterin diphosphate => Dihydropteroate. 6-Hydroxymethyl-7,8-dihydropterin diphosphate + 4-Aminobenzoate <=> Diphosphate + Dihydropteroate (R03067, EC 2.5.1.15). Catalysed by dihydropteroate synthase: EKH55_1650.
11) Dihydropteroate => Dihydrofolate. ATP + Dihydropteroate + L-Glutamate <=> ADP + Orthophosphate + Dihydrofolate (R02237, EC 6.3.2.12, 6.3.2.17). Catalysed by dihydrofolate synthase / folylpolyglutamate synthase: EKH55_3301.
12) Dihydrofolate <=> Tetrahydrofolate. Tetrahydrofolate + NAD+ <=> Dihydrofolate + NADH + H+ (R00936, EC 1.5.1.3). Catalysed by dihydrofolate reductase: EKH55_2124. Alternatively: Tetrahydrofolate + NADP+ <=> Dihydrofolate + NADPH + H+ (R00939, EC 1.5.1.3). Catalysed by dihydrofolate reductase: EKH55_2124.

## Further reactions
- GTP => 2,5-Diamino-6-(5-phospho-D-ribosylamino)pyrimidin-4(3H)-one. GTP + 4 H2O <=> Formate + 2,5-Diamino-6-(5-phospho-D-ribosylamino)pyrimidin-4(3H)-one + 2 Orthophosphate (R00425, EC 3.5.4.25). Catalysed by 3,4-dihydroxy 2-butanone 4-phosphate synthase / GTP cyclohydrolase II: EKH55_0517.
- 7,8-Dihydroneopterin 3'-triphosphate => 6-Pyruvoyltetrahydropterin. 7,8-Dihydroneopterin 3'-triphosphate <=> 6-Pyruvoyltetrahydropterin + Triphosphate (R04286, EC 4.2.3.12). Catalysed by 6-pyruvoyltetrahydropterin/6-carboxytetrahydropterin synthase: EKH55_4941, EKH55_5754.
- 7,8-Dihydroneopterin => 7,8-Dihydroxanthopterin. 7,8-Dihydroneopterin + Oxygen <=> 7,8-Dihydroxanthopterin + Formate + Glycolaldehyde (R11037, EC 1.13.11.81). Catalysed by 7,8-dihydroneopterin aldolase/epimerase/oxygenase: EKH55_1649.
- 7,8-Dihydroneopterin <=> 7,8-Dihydromonapterin (R11073, EC 5.1.99.8). Catalysed by 7,8-dihydroneopterin aldolase/epimerase/oxygenase: EKH55_1649.
- Dihydrofolate <=> Folate. Dihydrofolate + NAD+ <=> Folate + NADH + H+ (R02235, EC 1.5.1.3). Catalysed by dihydrofolate reductase: EKH55_2124.
- Folate => Tetrahydrofolate. Tetrahydrofolate + 2 NAD+ <=> Folate + 2 NADH + 2 H+ (R00937, EC 1.5.1.3). Catalysed by dihydrofolate reductase: EKH55_2124.
- Tetrahydrofolate <=> THF-L-glutamate. ATP + Tetrahydrofolate + L-Glutamate <=> ADP + Orthophosphate + THF-L-glutamate (R00942, EC 6.3.2.17). Catalysed by dihydrofolate synthase / folylpolyglutamate synthase: EKH55_3301.
- Folate => Tetrahydrofolate. Tetrahydrofolate + 2 NADP+ <=> Folate + 2 NADPH + 2 H+ (R00940, EC 1.5.1.3). Catalysed by dihydrofolate reductase: EKH55_2124.
- Dihydrofolate <=> Folate. Dihydrofolate + NADP+ <=> Folate + NADPH + H+ (R02236, EC 1.5.1.3). Catalysed by dihydrofolate reductase: EKH55_2124.
- 4a-Hydroxytetrahydrobiopterin => Dihydrobiopterin. 4a-Hydroxytetrahydrobiopterin <=> Dihydrobiopterin + H2O (R04734, EC 4.2.1.96). Catalysed by 4a-hydroxytetrahydrobiopterin dehydratase: EKH55_3150.
- 7,8-Dihydrobiopterin => Tetrahydrobiopterin. Tetrahydrobiopterin + NADP+ <=> 7,8-Dihydrobiopterin + NADPH + H+ (R11765, EC 1.5.1.3). Catalysed by dihydrofolate reductase: EKH55_2124.
- Molybdoenzyme molybdenum cofactor => Guanylyl molybdenum cofactor. Molybdoenzyme molybdenum cofactor + GTP <=> Guanylyl molybdenum cofactor + Diphosphate (R11581, EC 2.7.7.77). Catalysed by molybdenum cofactor guanylyltransferase: EKH55_1715.
- Molybdoenzyme molybdenum cofactor => Cytidylyl molybdenum cofactor. Molybdoenzyme molybdenum cofactor + CTP <=> Cytidylyl molybdenum cofactor + Diphosphate (R11582, EC 2.7.7.76). Catalysed by molybdenum cofactor cytidylyltransferase: EKH55_1549.
- Chorismate => 4-Amino-4-deoxychorismate. Chorismate + L-Glutamine <=> 4-Amino-4-deoxychorismate + L-Glutamate (R01716, EC 2.6.1.85). Catalysed by para-aminobenzoate synthetase component I: EKH55_2757.
- 4-Amino-4-deoxychorismate => 4-Aminobenzoate. 4-Amino-4-deoxychorismate <=> 4-Aminobenzoate + Pyruvate (R05553, EC 4.1.3.38). Catalysed by 4-amino-4-deoxychorismate lyase: EKH55_2758.
- THF-polyglutamate <=> THF-polyglutamate. ATP + THF-polyglutamate(n) + L-Glutamate <=> ADP + Orthophosphate + THF-polyglutamate(n+1) (R04241, EC 6.3.2.17). Catalysed by dihydrofolate synthase / folylpolyglutamate synthase: EKH55_3301.

## Compounds on the reference map, across all species
GTP; Tetrahydrofolate; 5-Phospho-alpha-D-ribose 1-diphosphate; 4-Hydroxybenzoate; Chorismate; Glycolaldehyde; Dihydrobiopterin; Tetrahydrobiopterin; Dihydrofolate; Folate; 4-Aminobenzoate; Sepiapterin; Dihydropteroate; 5,6,7,8-Tetrahydromethanopterin; 6-(Hydroxymethyl)-7,8-dihydropterin; 2,5-Diamino-6-(5-phospho-D-ribosylamino)pyrimidin-4(3H)-one; Pyrimidodiazepine; 7,8-Dihydrobiopterin; THF-polyglutamate; 6-Pyruvoyltetrahydropterin; 6-Lactoyl-5,6,7,8-tetrahydropterin; 6-Hydroxymethyl-7,8-dihydropterin diphosphate; 7,8-Dihydroneopterin; 7,8-Dihydroneopterin 3'-triphosphate; Formamidopyrimidine nucleoside triphosphate; 2,5-Diaminopyrimidine nucleoside triphosphate; Molybdopterin; Dihydroneopterin phosphate; Neopterin; 7,8-Dihydromethanopterin; 2,5-Diamino-6-(5'-triphosphoryl-3',4'-trihydroxy-2'-oxopentyl)-amino-4-oxopyrimidine; Biopterin; THF-L-glutamate; 4-Amino-4-deoxychorismate; 4a-Hydroxytetrahydrobiopterin; 7-Cyano-7-carbaguanine; 7-Aminomethyl-7-carbaguanine; Molybdoenzyme molybdenum cofactor; Precursor Z; Tetrahydrosarcinapterin; Adenylated molybdopterin; Guanylyl molybdenum cofactor; 6-Carboxy-5,6,7,8-tetrahydropterin; 7-Carboxy-7-carbaguanine; L-threo-Tetrahydrobiopterin; 4-(beta-D-Ribofuranosyl)aniline 5'-phosphate; N-[(7,8-Dihydropterin-6-yl)methyl]-4-(beta-D-ribofuranosyl)aniline 5'-phosphate; 7,8-Dihydroneopterin 2'-phosphate; 7,8-Dihydroneopterin 2',3'-cyclic phosphate; 5,6,7,8-Tetrahydromonapterin; 7,8-Dihydromonapterin; 7,8-Dihydroxanthopterin; 7,8-Dihydromonapterin 3'-triphosphate; 4-(beta-D-Ribofuranosyl)phenol 5'-phosphate; (8S)-3',8-Cyclo-7,8-dihydroguanosine 5'-triphosphate; Cytidylyl molybdenum cofactor; Thio-molybdenum cofactor; 6-(1'-Hydroxy-2'-oxopropyl)-tetrahydropterin

## Modules complete in this genome
- Molybdenum cofactor biosynthesis, GTP => molybdenum cofactor (M00880)
- PreQ1 biosynthesis, GTP => 7-Aminomethyl-7-deazaguanine (M00988)

## Related pathways
- Purine metabolism; Benzoate degradation; Phenylalanine, tyrosine and tryptophan biosynthesis; One carbon pool by folate; Methane metabolism
